Organism: Pseudomonas segetis. Proteins placed by automatic annotation (unreviewed entries).

Sub-pathway: UDP-N-acetyl-alpha-D-glucosamine from N-acetyl-alpha-D-glucosamine 1-phosphate
Step 1 of 1: UDP-N-acetylglucosamine diphosphorylase (EC 2.7.7.23); glucosamine-1-phosphate N-acetyltransferase (EC 2.3.1.157). Genes: glmU (SAMN05216255_2638, A0A239FIS6)
  N-acetyl-alpha-D-glucosamine 1-phosphate + UTP + H(+) = UDP-N-acetyl-alpha-D-glucosamine + diphosphate [RHEA:13509]
  alpha-D-glucosamine 1-phosphate + acetyl-CoA = N-acetyl-alpha-D-glucosamine 1-phosphate + CoA + H(+) [RHEA:13725]

Pathway: UDP-N-acetyl-alpha-D-glucosamine biosynthesis (nucleotide-sugar biosynthesis) in Pseudomonas segetis.
